AMP biosynthesis via salvage pathway in Tortispora caseinolytica NRRL Y-17796

Class: Purine metabolism. Proteins placed by automatic annotation (unreviewed entries).

Sub-pathway: AMP from adenine
Step 1 of 1: adenine phosphoribosyltransferase (EC 2.4.2.7). Genes: CANCADRAFT_1222 (A0A1E4TLJ2)
  AMP + diphosphate = 5-phospho-alpha-D-ribose 1-diphosphate + adenine [RHEA:16609]

Sub-pathway: AMP from adenosine
Step 1 of 1: adenosine kinase (EC 2.7.1.20). Genes: CANCADRAFT_1941 (A0A1E4TEL0)
  adenosine + ATP = AMP + ADP + H(+) [RHEA:20824]
